(R)-pantothenate biosynthesis in Baekduia soli

Class: Cofactor biosynthesis. Proteins placed by automatic annotation (unreviewed entries).

Sub-pathway: (R)-pantoate from 3-methyl-2-oxobutanoate
Step 1 of 2: 3-methyl-2-oxobutanoate hydroxymethyltransferase (EC 2.1.2.11). Genes: panB (FSW04_19765, A0A5B8UCV5)
  (6R)-5,10-methylene-5,6,7,8-tetrahydrofolate + 3-methyl-2-oxobutanoate + H2O = 2-dehydropantoate + (6S)-5,6,7,8-tetrahydrofolate [RHEA:11824]
Step 2 of 2: 2-dehydropantoate 2-reductase (EC 1.1.1.169). Genes: FSW04_01895 (A0A5B8U0G5), FSW04_05685 (A0A5B8U288), FSW04_11900 (A0A5B8U5D0), FSW04_17555 (A0A5B8U8D0), FSW04_19320 (A0A5B8U8W6)
  (R)-pantoate + NADP(+) = 2-dehydropantoate + NADPH + H(+) [RHEA:16233]

Sub-pathway: (R)-pantothenate from (R)-pantoate and beta-alanine
Step 1 of 1: pantoate--beta-alanine ligase (AMP-forming) (EC 6.3.2.1). Genes: panC (FSW04_19760, A0A5B8U9A5)
  (R)-pantoate + beta-alanine + ATP = (R)-pantothenate + AMP + diphosphate + H(+) [RHEA:10912]
